Organism: Dictyostelium purpureum. Proteins placed by automatic annotation (unreviewed entries).

Member: triose-phosphate isomerase (EC 5.3.1.1). Genes: DICPUDRAFT_44767 (F0Z7J2)
  D-glyceraldehyde 3-phosphate = dihydroxyacetone phosphate [RHEA:18585]
Member: phosphoenolpyruvate carboxykinase (ATP) (EC 4.1.1.49). Genes: DICPUDRAFT_152043 (F0ZKB9), DICPUDRAFT_47664 (F0ZKM4)
  oxaloacetate + ATP = phosphoenolpyruvate + ADP + CO2 [RHEA:18617]

Pathway: gluconeogenesis (carbohydrate biosynthesis) in Dictyostelium purpureum.
